Membrane Lipid Metabolism in Mycoplasma arginini HAZ145 1
Subsystem of EMBL GEMs Mycoplasma arginini HAZ145 1, a genome-scale metabolic model of Mycoplasma arginini HAZ145 1. It holds 15 reactions and 1 gene.
The model file names no subsystems; reactions are grouped by the subsystem or pathway that their identifiers have in BiGG, VMH, KEGG or MetaCyc, so a group may be only a fragment of its pathway.

reaction | equation | compartment | EC | gene rule | PMID
ACACT8r: Acetyl-CoA acyltransferase (hexadecanoyl-CoA), (r) | 3-Oxooctadecanoyl-CoA + CoA ⇌ Acetyl-CoA + Palmitoyl-CoA (n-C16:0CoA) | cytosol | - | - | -
ACACT1r: Acetyl-CoA C-acetyltransferase | 2 Acetyl-CoA ⇌ Acetoacetyl-CoA + CoA | cytosol | 2.3.1.9 | - | -
ACACT7r: Acetyl-CoA C-acyltransferase (tetradecanoyl-CoA) (r) | Acetyl-CoA + Tetradecanoyl-CoA (n-C14:0CoA) ⇌ 3-Oxohexadecanoyl-CoA + CoA | cytosol | 2.3.1.9 | - | -
HACD7: 3-hydroxyacyl-CoA dehydrogenase (3-oxohexadecanoyl-CoA) | 3-Oxohexadecanoyl-CoA + H+ + NADH ⇌ (S)-3-Hydroxyhexadecanoyl-CoA + NAD+ | cytosol | 1.1.1.35 | - | -
ECOAH7: 3-hydroxyacyl-CoA dehydratase (3-hydroxyhexadecanoyl-CoA) | (S)-3-Hydroxyhexadecanoyl-CoA ⇌ H2O + Trans-Hexadec-2-enoyl-CoA | cytosol | 4.2.1.74 | - | -
CTECOAI7: 3-cis-2-trans-enoyl-CoA isomerase | Hexadecenoyl-CoA (n-C16:1CoA) ⇌ Trans-Hexadec-2-enoyl-CoA | cytosol | 5.3.3.8 | - | -
ACCOAC: Acetyl-CoA carboxylase | Acetyl-CoA + ATP + Bicarbonate → ADP + H+ + Malonyl-CoA + Phosphate | cytosol | 6.4.1.2 | - | -
MCOATA: Malonyl-CoA-ACP transacylase | Acyl carrier protein + Malonyl-CoA ⇌ CoA + Malonyl-[acyl-carrier protein] | cytosol | 2.3.1.86 | - | -
C140SN: Fatty acid biosynthesis (n-C14:0) | Acetoacetyl-ACP + 17 H+ + 5 Malonyl-[acyl-carrier protein] + 12 NADPH → 5 Acyl carrier protein + 5 CO2 + 6 H2O + Myristoyl-ACP (n-C14:0ACP) + 12 NADP+ | cytosol | - | - | -
KAS15: Beta-ketoacyl-ACP synthase (2) | Acetyl-CoA + H+ + Malonyl-[acyl-carrier protein] → Acetoacetyl-ACP + CO2 + CoA | cytosol | 2.3.1.180 | - | -
CTECOAI8: 3-cis-2-trans-enoyl-CoA isomerase | Octadecenoyl-CoA (n-C18:1CoA) ⇌ Trans-Octadec-2-enoyl-CoA | cytosol | 5.3.3.8 | - | -
ECOAH8: 3-hydroxyacyl-CoA dehydratase (3-hydroxyoctadecanoyl-CoA) | (S)-3-Hydroxyoctadecanoyl-CoA ⇌ H2O + Trans-Octadec-2-enoyl-CoA | cytosol | 4.2.1.134 | - | -
HACD8: 3-hydroxyacyl-CoA dehydrogenase (3-oxooctadecanoyl-CoA), peroxisomal | 3-Oxooctadecanoyl-CoA + H+ + NADH ⇌ (S)-3-Hydroxyoctadecanoyl-CoA + NAD+ | cytosol | 1.1.1.35 | - | -
CDAPPA_EC: CDP-Diacylglycerol pyrophostatase (Ecoli) | H2O + 0.02 CDPdiacylglycerol (E coli) → CMP + 2 H+ + 0.02 Phosphatidate (E.coli) | cytosol | - | - | -
DASYN_EC: CDP-Diacylglycerol synthetase (Ecoli) | CTP + H+ + 0.02 Phosphatidate (E.coli) ⇌ Diphosphate + 0.02 CDPdiacylglycerol (E coli) | cytosol | - | MARG145_RS01755 | -